Thiamine diphosphate biosynthesis in Rhododendron williamsianum

Class: Cofactor biosynthesis. Proteins placed by automatic annotation (unreviewed entries).

Sub-pathway: 4-methyl-5-(2-phosphoethyl)-thiazole from 5-(2-hydroxyethyl)-4-methylthiazole
Step 1 of 1: hydroxyethylthiazole kinase (EC 2.7.1.50). Genes: C3L33_17460 (A0A6A4L310)
  5-(2-hydroxyethyl)-4-methylthiazole + ATP = 4-methyl-5-(2-phosphooxyethyl)-thiazole + ADP + H(+) [RHEA:24212]

Sub-pathway: thiamine phosphate from 4-amino-2-methyl-5-diphosphomethylpyrimidine and 4-methyl-5-(2-phosphoethyl)-thiazole
Step 1 of 1: thiamine phosphate synthase (EC 2.5.1.3); hydroxymethylpyrimidine kinase (EC 2.7.1.49). Genes: C3L33_21225 (A0A6A4KV48)
  2-(2-carboxy-4-methylthiazol-5-yl)ethyl phosphate + 4-amino-2-methyl-5-(diphosphooxymethyl)pyrimidine + 2 H(+) = thiamine phosphate + CO2 + diphosphate [RHEA:47848]
  2-[(2R,5Z)-2-carboxy-4-methylthiazol-5(2H)-ylidene]ethyl phosphate + 4-amino-2-methyl-5-(diphosphooxymethyl)pyrimidine + 2 H(+) = thiamine phosphate + CO2 + diphosphate [RHEA:47844]
  4-methyl-5-(2-phosphooxyethyl)-thiazole + 4-amino-2-methyl-5-(diphosphooxymethyl)pyrimidine + H(+) = thiamine phosphate + diphosphate [RHEA:22328]
  4-amino-5-hydroxymethyl-2-methylpyrimidine + ATP = 4-amino-2-methyl-5-(phosphooxymethyl)pyrimidine + ADP + H(+) [RHEA:23096]
